# Ascorbate and aldarate metabolism - Alkalihalophilus pseudofirmus
KEGG pathway bpf00053
Organism: Alkalihalophilus pseudofirmus (Prokaryotes > Bacteria > Bacilli > Alkalihalophilus)
The steps and any description are KEGG's general ones. This genome's genes are matched to them by orthology.
Class: Metabolism > Carbohydrate metabolism

[UDP-GlcA/GalA biosynthesis, UDP-Glc => UDP-GlcA => UDP-GalA (module M00999, complete in this genome)]
1. UDP-glucose => UDP-glucuronate. UDP-glucose + H2O + 2 NAD+ <=> UDP-glucuronate + 2 NADH + 2 H+ (R00286, EC 1.1.1.22). Catalysed by UDPglucose 6-dehydrogenase: ugd (BpOF4_06530).
2. UDP-glucuronate <=> UDP-D-galacturonate (R01385, EC 5.1.3.6). Catalysed by UDP-glucuronate 4-epimerase: BpOF4_06525.

[Further reactions]
Ascorbate => L-Ascorbate 6-phosphate. Protein N(pi)-phospho-L-histidine + Ascorbate <=> Protein histidine + L-Ascorbate 6-phosphate (R07671, EC 2.7.1.194). Catalysed by ascorbate PTS system EIIB component: BpOF4_16260; ascorbate PTS system EIIC component: ulaA (BpOF4_16265).
L-Galactose => L-Galactono-1,4-lactone. L-Galactose + NAD+ <=> L-Galactono-1,4-lactone + NADH + H+ (R07675, EC 1.1.1.122). Catalysed by D-threo-aldose 1-dehydrogenase: BpOF4_11055.
D-Glucuronolactone <=> D-Glucarate. D-Glucuronolactone + NAD+ + 2 H2O <=> D-Glucarate + NADH + H+ (R02957, EC 1.2.1.3). Catalysed by aldehyde dehydrogenase (NAD+): ywdH (BpOF4_10520), aldD (BpOF4_12550), BpOF4_16920.
2,5-Dioxopentanoate <=> 2-Oxoglutarate. 2,5-Dioxopentanoate + NADP+ + H2O <=> 2-Oxoglutarate + NADPH + H+ (R00264, EC 1.2.1.3). Catalysed by aldehyde dehydrogenase (NAD+): ywdH, aldD, BpOF4_16920.

[Compounds on the reference map, across all species]
Pyruvate; 2-Oxoglutarate; UDP-glucose; Ascorbate; GDP-mannose; myo-Inositol; UDP-glucuronate; D-Glucuronate; D-Arabinose; D-Xylulose 5-phosphate; L-Arabinose; D-Galacturonate; 2,5-Dioxopentanoate; L-Arabinonate; D-Tagaturonate; UDP-D-galacturonate; 3-Dehydro-L-gulonate; D-Arabinono-1,4-lactone; 5-Dehydro-4-deoxy-D-glucarate; 2-Dehydro-3-deoxy-L-arabinonate; L-Gulonate; D-Glucarate; D-Arabinonate; D-Galactarate; L-Gulono-1,4-lactone; Monodehydroascorbate; L-Ribulose 5-phosphate; L-Arabinono-1,4-lactone; L-Galactono-1,4-lactone; 2-Hydroxy-3-oxopropanoate; Threonate; L-Galactose; GDP-L-galactose; D-Glucuronolactone; beta-D-Glucuronoside; 3-Dehydro-L-threonate; L-xylo-Hexulonolactone; L-Xylulose 5-phosphate; 2-Dehydro-3-deoxy-D-xylonate; 2-Dehydro-3-deoxy-D-glucarate; 1-Phospho-alpha-D-galacturonate; (4R,5S)-4,5,6-Trihydroxy-2,3-dioxohexanoate; D-Glucuronate 1-phosphate; L-Xylonate; L-Lyxonate; Dehydroascorbate; Dehydro-D-arabinono-1,4-lactone; 3-Dehydro-L-gulonate 6-phosphate; L-Gulose; L-Gulose 1-phosphate; GDP-L-gulose; beta-L-Galactose 1-phosphate; L-Galactonate; L-Ascorbate 6-phosphate; D-Galactaro-1,5-lactone; D-Galactaro-1,4-lactone; L-Galactono-1,5-lactone

[Modules complete in this genome]
UDP-GlcA/GalA biosynthesis, UDP-Glc => UDP-GlcA => UDP-GalA (M00999)

[Related pathways]
Citrate cycle (TCA cycle); Pentose and glucuronate interconversions; Fructose and mannose metabolism; Amino sugar and nucleotide sugar metabolism; Glyoxylate and dicarboxylate metabolism
